Phenylalanine metabolism - Kwoniella botswanensis
KEGG pathway kbo00360
Organism: Kwoniella botswanensis (Eukaryotes > Fungi > Basidiomycetes > Tremellomycetes)
The steps and any description are KEGG's general ones. This genome's genes are matched to them by orthology.
Only part of this genome's gene assignments is listed here.
Class: Metabolism > Amino acid metabolism

Reactions:
  Phenylpyruvate <=> L-Phenylalanine. L-Phenylalanine + 2-Oxoglutarate <=> Phenylpyruvate + L-Glutamate (R00694, EC 2.6.1.1, 2.6.1.5, 2.6.1.57, 2.6.1.9). Catalysed by histidinol-phosphate aminotransferase: L199_008282 (90019266); aromatic amino acid aminotransferase I / 2-aminoadipate transaminase: L199_004997 (90015981); aspartate aminotransferase, mitochondrial: L199_001659 (90012646), L199_001663 (90012650).
  2-Phenylacetamide => Phenylacetic acid. 2-Phenylacetamide + H2O <=> Phenylacetic acid + Ammonia (R02540, EC 3.5.1.4). Catalysed by amidase: L199_002059 (90013046).
  Phenethylamine <=> Phenylacetaldehyde. Phenethylamine + Oxygen + H2O <=> Phenylacetaldehyde + Ammonia + Hydrogen peroxide (R02613, EC 1.4.3.21). Catalysed by primary-amine oxidase: L199_001610 (90012597), L199_006517 (90017501), L199_006690 (90017674), L199_006878 (90017862).
